Respiratory complex II (succinate dehydrogenase) in Linum usitatissimum

Organism: Linum usitatissimum. PlantSEED functional roles with their genes and reactions; genes were assigned by protein similarity to curated Arabidopsis enzymes.

Succinate dehydrogenase (ubiquinone) flavoprotein subunit SDH1/SDHA (EC 1.3.5.1)
  genes: Lus10024015, Lus10041739
  Succinate + Ubiquinone-8 => Fumarate + Ubiquinol-8
Succinate dehydrogenase (ubiquinone) iron-sulfur subunit SDH2/SDHB (EC 1.3.5.1)
  genes: Lus10032113, Lus10014573, Lus10022319, Lus10014879, Lus10028289, Lus10040198
  Succinate + Ubiquinone-8 => Fumarate + Ubiquinol-8
Succinate dehydrogenase (ubiquinone) plant-specific subunit SDH5
  genes: Lus10042661, Lus10021742, Lus10009768, Lus10006480
  Succinate + Ubiquinone-8 => Fumarate + Ubiquinol-8
Succinate dehydrogenase (ubiquinone) plant-specific subunit SDH6
  genes: Lus10008448, Lus10013373
  Succinate + Ubiquinone-8 => Fumarate + Ubiquinol-8
Succinate dehydrogenase (ubiquinone) plant-specific subunit SDH7
  genes: Lus10042141, Lus10004231, Lus10034122
  Succinate + Ubiquinone-8 => Fumarate + Ubiquinol-8

Class: Energy

MetaCyc pathways covered: aerobic respiration I (cytochrome c); aerobic respiration III (alternative oxidase pathway)